A KEGG organism pathway
Organism: Moschus berezovskii (Chinese forest musk deer) (Eukaryotes > Animals > Mammals > Artiodactyla)
Genes are placed on KEGG's reference pathway by orthology. The organism may not use every step.

[Reactions]
  cis-4-Hydroxy-D-proline => 1-Pyrroline-4-hydroxy-2-carboxylate. cis-4-Hydroxy-D-proline + Oxygen <=> 1-Pyrroline-4-hydroxy-2-carboxylate + Hydrogen peroxide (R04221, EC 1.4.3.3). Catalysed by D-amino-acid oxidase: DAO (129542824).
  D-Ornithine => 5-Amino-2-oxopentanoic acid. D-Ornithine + H2O + Oxygen <=> 5-Amino-2-oxopentanoic acid + Ammonia + Hydrogen peroxide (R02457, EC 1.4.3.3). Catalysed by D-amino-acid oxidase: DAO.
  D-Arginine => 5-Guanidino-2-oxopentanoate. D-Arginine + H2O + Oxygen <=> 5-Guanidino-2-oxopentanoate + Ammonia + Hydrogen peroxide (R02923, EC 1.4.3.3). Catalysed by D-amino-acid oxidase: DAO.
  D-Aspartate => Oxaloacetate. D-Aspartate + H2O + Oxygen <=> Oxaloacetate + Ammonia + Hydrogen peroxide (R00359, EC 1.4.3.1). Catalysed by D-aspartate oxidase: SLC22A16 (129560900).
  D-Glutamine => D-Glutamate. D-Glutamine + H2O <=> D-Glutamate + Ammonia (R01579, EC 3.5.1.2). Catalysed by glutaminase: GLS2 (129536838), GLS (129538630).
  D-Glutamate => 5-Oxo-D-proline. D-Glutamate <=> 5-Oxo-D-proline + H2O (R01583, EC 4.2.1.48). Catalysed by D-glutamate cyclase: DGLUCY (129550093).
  L-Serine <=> D-Serine (R00589, EC 5.1.1.18). Catalysed by serine racemase: SRR (129541538).
  D-Proline => 1-Pyrroline-2-carboxylate. D-Proline + Oxygen <=> 1-Pyrroline-2-carboxylate + Hydrogen peroxide (R02894, EC 1.4.3.3). Catalysed by D-amino-acid oxidase: DAO.

The pathway described above: D-Amino acid metabolism - Moschus berezovskii (Chinese forest musk deer)
KEGG pathway mbez00470
Class: Metabolism > Metabolism of other amino acids
